One subsystem of Hypericibacter-adhaerens (paromita98/RECONSTRUCTION-OF-GENOME-SCALE-METABOLIC-MODEL), a genome-scale metabolic model of Hypericibacter adhaerens: 3 reactions.

1. D-Xylonolactone lactonohydrolase, EC 3.1.1.68
   H2O + D-Xylonolactone => H+ + D-Xylonate  (cytosol)

2. D-Xylono-1,4-lactone lactonohydrolase, EC 3.1.1.68
   H2O + D-Xylono-1,4-lactone <=> H+ + D-Xylonate  (cytosol)

3. D-Xylonate hydro-lyase, EC 4.2.1.82
   D-Xylonate => H2O + 2-Dehydro-3-deoxy-D-xylonate  (cytosol)

Subsystem: D-xylose degradation VI